Pathway: Two-component system - Caldilinea aerophila
KEGG pathway cap02020
Organism: Caldilinea aerophila (Prokaryotes > Bacteria > Chloroflexota > Caldilinea)
The steps and any description are KEGG's general ones. This genome's genes are matched to them by orthology.
Class: Environmental Information Processing > Signal transduction

Interactions and regulation (reference wiring, genes placed by orthology)
Key: -> activation, -| inhibition, => induced expression, =| repressed expression, --- binding, -+- dissociation, ..> indirect effect, -/- lost interaction, ... state change.
Orthophosphate is linked to CLDAP_00850 [phoR] (relation type not given)
CLDAP_00850 [phoR] -> CLDAP_27640 [phoB1]/CLDAP_14420 [phoB1] (phosphorylation)
CLDAP_27640 [phoB1]/CLDAP_14420 [phoB1] => phoA; CLDAP_37120 [phoD]
CLDAP_21040 [narL] => narH
CLDAP_21020 [liaR] => CLDAP_21020 [liaR]
CLDAP_03350 [nreC]/CLDAP_25540 [nreC] => CLDAP_03350 [nreC]/CLDAP_25540 [nreC]; narH
CLDAP_30050 [mtrA] => dnaA
CLDAP_34310 [two-component system, sensor histidine kinase] -> CLDAP_22250 [hptB] (phosphorylation)

Genes
CLDAP_00850: putative two-component histidine kinase [K07636; EC 2.7.13.3]
CLDAP_27640: putative OmpR family two-component response regulator [K07658]
CLDAP_14420: putative OmpR family two-component response regulator [K07658]
phoA (CLDAP_23780): alkaline phosphatase [K01077; EC 3.1.3.1]
CLDAP_37120: putative alkaline phosphatase [K01113; EC 3.1.3.1]
pstS (CLDAP_30070): phosphate ABC transporter phosphate-binding protein [K02040]
CLDAP_24630: putative ABC transporter substrate binding protein [K02040]
pstS (CLDAP_00840): phosphate ABC transporter phosphate-binding protein [K02040]
CLDAP_41090: putative OmpR family two-component response regulator [K07667]
CLDAP_40460: cytochrome oxidase assembly family protein [K02259; EC 1.17.99.9]
CLDAP_04400: putative OmpR family two-component response regulator [K07669]
CLDAP_30050: putative two-component response regulator [K07670]
dnaA (CLDAP_00010): chromosomal replication initiator protein DnaA [K02313]
CLDAP_22760: putative OmpR family two-component response regulator [K11329]
CLDAP_12010: putative OmpR family two-component response regulator [K11329]
CLDAP_31320: putative two-component hybrid sensor and regulator [K02490]
CLDAP_21040: putative two-component response regulator [K07684]
narH (CLDAP_18130): nitrate reductase beta subunit [K00371; EC 1.7.5.1, 1.7.99.-]
CLDAP_21020: putative NarL family two-component response regulator [K11618]
CLDAP_03350: putative two-component response regulator [K07696]
CLDAP_25540: putative NarL family two-component response regulator [K07696]
CLDAP_35780: hypothetical protein [K02651]
CLDAP_35760: Flp pilus assembly CpaB family protein [K02279]
CLDAP_35750: putative two-component response regulator [K02282]
CLDAP_35710: putative type II/IV secretion system protein [K02283; EC 7.4.2.8]
CLDAP_35740: putative bacterial type II secretion system protein [K12510]
CLDAP_35730: putative bacterial type II secretion system protein [K12511]
glnA (CLDAP_28040): glutamine synthetase [K01915; EC 6.3.1.2]
glnA (CLDAP_19720): glutamine synthetase [K01915; EC 6.3.1.2]
glnA (CLDAP_19730): glutamine synthetase [K01915; EC 6.3.1.2]
CLDAP_24690: putative fatty acid oxidation complex subunit beta [K00626; EC 2.3.1.9]
CLDAP_39530: putative acetyl-CoA acetyltransferase [K00626; EC 2.3.1.9]
CLDAP_27990: thiolase family protein [K00626; EC 2.3.1.9]
CLDAP_20720: putative two-component hybrid sensor and regulator [K13587; EC 2.7.13.3]
CLDAP_31260: putative Crp family transcriptional regulator [K10914]
CLDAP_04350: putative transcriptional regulator [K10914]
CLDAP_35570: putative transcriptional regulator [K10914]
CLDAP_07280: putative Crp family transcriptional regulator [K10914]
CLDAP_34310: putative two-component hybrid sensor and regulator [K20974; EC 2.7.13.3]
CLDAP_22250: putative two-component response regulator [K20976]
